Organism: Xenorhabdus bovienii str. kraussei Quebec. Proteins placed by automatic annotation (unreviewed entries).

Sub-pathway: indole and pyruvate from L-tryptophan
Step 1 of 1: tryptophanase (EC 4.1.99.1). Genes: tnaA (XBKQ1_450002, A0A077PLI0)
  L-tryptophan + H2O = indole + pyruvate + NH4(+) [RHEA:19553]

Pathway: L-tryptophan degradation via pyruvate pathway (amino-acid degradation) in Xenorhabdus bovienii str. kraussei Quebec.
